Peroxisomal fatty acid beta-oxidation in Protomyces lactucae-debilis

Class: Lipid metabolism. Proteins placed by automatic annotation (unreviewed entries).

Member: acyl-CoA oxidase (EC 1.3.3.6). Genes: BCR37DRAFT_395004 (A0A1Y2F0G3), BCR37DRAFT_349719 (A0A1Y2F6L7), BCR37DRAFT_403041 (A0A1Y2F8W5)
  a 2,3-saturated acyl-CoA + O2 = a (2E)-enoyl-CoA + H2O2 [RHEA:38959]
Other members. Genes: BCR37DRAFT_377368 (A0A1Y2FR50)
